L-phenylalanine degradation in Neptunomonas japonica JAMM 1380

Class: Amino-acid degradation. Proteins placed by automatic annotation (unreviewed entries).

Other members. Genes: fahA (NEJAP_1985, A0A7R6SVZ0)
